# Selenocompound metabolism - Sanguibacter biliveldensis
KEGG pathway sbil00450
Organism: Sanguibacter biliveldensis (Prokaryotes > Bacteria > Actinomycetota > Sanguibacter)
Derived from the reference map by orthology, which does not show that the pathway is active here.
Only part of this genome's gene assignments is listed here.
Class: Metabolism > Metabolism of other amino acids

## Reactions
- L-Selenocysteine => L-Alanine + Hydrogen selenide. L-Selenocysteine + Reduced acceptor <=> Hydrogen selenide + L-Alanine + Acceptor (R03599, EC 4.4.1.16). Catalysed by cysteine desulfurase / selenocysteine lyase: SANBI_002152.
- L-Selenocysteine => L-Selenocystathionine. O-Phosphorylhomoserine + L-Selenocysteine <=> L-Selenocystathionine + Orthophosphate (R04944, EC 2.5.1.48). Catalysed by cystathionine gamma-synthase: SANBI_001103.
- Selenohomocysteine => L-Selenomethionine. Selenohomocysteine + 5-Methyltetrahydropteroyltri-L-glutamate <=> L-Selenomethionine + Tetrahydropteroyltri-L-glutamate (R09365, EC 2.1.1.13, 2.1.1.14). Catalysed by 5-methyltetrahydrofolate--homocysteine methyltransferase: metH (SANBI_001526); 5-methyltetrahydropteroyltriglutamate--homocysteine methyltransferase: metE (SANBI_000054), SANBI_003654.
- L-Selenomethionine => Selenomethionyl-tRNA(Met). ATP + L-Selenomethionine + tRNA(Met) <=> AMP + Diphosphate + Selenomethionyl-tRNA(Met) (R04773, EC 6.1.1.10). Catalysed by methionyl-tRNA synthetase: metG (SANBI_002973).
- L-Selenocysteine => L-Selenocystathionine. O-Succinyl-L-homoserine + L-Selenocysteine <=> L-Selenocystathionine + Succinate (R04946, EC 2.5.1.48). Catalysed by cystathionine gamma-synthase: SANBI_001103.
- Selenite => Hydrogen selenide. Hydrogen selenide + 3 NADP+ + 3 H2O <=> Selenite + 3 NADPH + 5 H+ (R03596, EC 1.8.1.9). Catalysed by thioredoxin reductase (NADPH): trxB (SANBI_003746).
- Methylselenic acid => Methaneselenol. 2 NADPH + 2 H+ + Methylselenic acid <=> 2 NADP+ + 2 H2O + Methaneselenol (R09372, EC 1.8.1.9). Catalysed by thioredoxin reductase (NADPH): trxB.
